A KEGG organism pathway
Organism: Blattabacterium Cpu (Cryptocercus punctulatus) (Prokaryotes > Bacteria > Bacteroidota > Blattabacterium)
Projected from a reference pathway through KEGG orthologs, so not all of it need apply to this organism.

Genes
- eno (BLBCPU_255): enolase [K01689; EC 4.2.1.11]
- pnp (BLBCPU_099): polyribonucleotide nucleotidyltransferase [K00962; EC 2.7.7.8]
- rnr (BLBCPU_269): ribonuclease R [K12573; EC 3.1.13.1]
- deaD (BLBCPU_177): ATP-dependent RNA helicase, DEAD/DEAH box family [K05592; EC 5.6.2.7]
- rho (BLBCPU_488): transcription termination factor Rho [K03628]
- BLBCPU_139: phosphodiesterase [K18682; EC 3.1.-.-]
- dnaK (BLBCPU_217): chaperone DnaK [K04043]
- groEL (BLBCPU_192): chaperone GroEL [K04077; EC 5.6.1.7]
- cca (BLBCPU_437): tRNA nucleotidyltransferase [K00974; EC 2.7.7.72, 3.1.3.-, 3.1.4.-]

Name of this pathway: RNA degradation - Blattabacterium Cpu (Cryptocercus punctulatus)
KEGG pathway bcp03018
Class: Genetic Information Processing > Folding, sorting and degradation

The correct processing, quality control and turnover of cellular RNA molecules are critical to many aspects in the expression of genetic information. In eukaryotes, two major pathways of mRNA decay exist and both pathways are initiated by poly(A) shortening of the mRNA. In the 5' to 3' pathway, this is followed by decapping which then permits the 5' to 3' exonucleolytic degradation of transcripts. In the 3' to 5' pathway, the exosome, a large multisubunit complex, plays a key role. The exosome exists in archaeal cells, too. In bacteria, endoribonuclease E, a key enzyme involved in RNA decay and processing, organizes a protein complex called degradosome. RNase E or R interacts with the phosphate-dependent exoribonuclease polynucleotide phosphorylase, DEAD-box helicases, and additional factors in the RNA-degrading complex.
